KBase model GCF_000093065.1, a genome-scale metabolic model of Candidatus Riesia pediculicola USDA: subsystems with one or two reactions
The model file names no subsystems; reactions are grouped by the subsystem or pathway that their identifiers have in BiGG, VMH, KEGG or MetaCyc, so a group may be only a fragment of its pathway.

1. ATP:D-fructose-6-phosphate 1-phosphotransferase, EC 2.7.1.11
   ATP + D-fructose-6-phosphate <=> ADP + H+ + D-fructose-1,6-bisphosphate  (cytosol)
   Genes: RIEPE_RS00145
2. D-fructose-1,6-bisphosphate D-glyceraldehyde-3-phosphate-lyase (glycerone-phosphate-forming), EC 4.1.2.13
   D-fructose-1,6-bisphosphate <=> Glycerone-phosphate + Glyceraldehyde3-phosphate  (cytosol)
   Genes: RIEPE_RS00925
Subsystem: Methane metabolism

1. diphosphate phosphohydrolase, EC 3.6.1.1
   H2O + PPi => 2 Phosphate + H+  (cytosol)
   Genes: RIEPE_RS01215
Subsystem: (aminomethyl)phosphonate degradation

1. ATP:acetate phosphotransferase, EC 2.7.2.1, 2.7.2.15
   ATP + Acetate <=> ADP + Acetylphosphate  (cytosol)
   Genes: RIEPE_RS02200
2. acetyl-CoA:phosphate acetyltransferase, EC 2.3.1.8
   Phosphate + Acetyl-CoA <=> CoA + Acetylphosphate  (cytosol)
   Genes: RIEPE_RS02195
Subsystem: Taurine and hypotaurine metabolism

1. H2Ot5
   H2O [cytosol] => H2O [extracellular space]
Subsystem: Transport, Vacuolar

1. 1D-myo-Inositol 1-phosphate phosphohydrolase, EC 3.1.3.25
   H2O + Inositol 1-phosphate => Phosphate + L-Inositol  (cytosol)
   Genes: RIEPE_RS01410
2. 1D-myo-Inositol 4-phosphate phosphohydrolase, EC 3.1.3.25
   H2O + Inositol 4-phosphate => Phosphate + L-Inositol  (cytosol)
   Genes: RIEPE_RS01410
Subsystem: Inositol phosphate metabolism

1. trans-hexaprenyltranstransferase, EC 2.5.1.-, 2.5.1.30
   Isopentenyldiphosphate + all-trans-Hexaprenyl diphosphate => PPi + H+ + all-trans-Heptaprenyl diphosphate  (cytosol)
   Genes: RIEPE_RS01210
Subsystem: Teichoic acid biosynthesis

1. acyl-CoA:sn-glycerol-3-phosphate 1-O-acyltransferase, EC 2.3.1.15
   Glycerol-3-phosphate + strcoa => CoA + 1-octadecanoyl-sn-glycerol 3-phosphate  (cytosol)
   Genes: RIEPE_RS02245
Subsystem: superpathway of phospholipid biosynthesis I (bacteria)

1. Sedoheptulose 1,7-bisphosphate D-glyceraldehyde-3-phosphate-lyase, EC 4.1.2.-, 4.1.2.13
   Sedoheptulose 1,7-bisphosphate <=> Glycerone-phosphate + D-Erythrose4-phosphate  (cytosol)
   Genes: RIEPE_RS00925
2. D-Fructose 6-phosphate:D-glyceraldehyde-3-phosphate glycolaldehyde transferase, EC 2.2.1.1
   D-fructose-6-phosphate + Glyceraldehyde3-phosphate <=> D-Xylulose5-phosphate + D-Erythrose4-phosphate  (cytosol)
   Genes: RIEPE_RS00915
Subsystem: Carbon fixation in photosynthetic organisms

1. ATP:D-tagatose-6-phosphate 1-phosphotransferase, EC 2.7.1.11, 2.7.1.144, 2.7.1.56
   ATP + D-Tagatose 6-phosphate <=> ADP + H+ + D-Tagatose 1,6-biphosphate  (cytosol)
   Genes: RIEPE_RS00145
Subsystem: Galactose metabolism

1. Superoxide:superoxide oxidoreductase, EC 1.15.1.1
   2 H+ + 2 O2- => O2 + H2O2  (cytosol)
   Genes: RIEPE_RS02315
Subsystem: superoxide radicals degradation

1. GTP 7,8-8,9-dihydrolase, EC 3.5.4.16
   H2O + GTP => Formate + H+ + 7,8-Dihydroneopterin 3'-triphosphate  (cytosol)
   Genes: RIEPE_RS02460
2. 1,4-dihydroxy-2-naphthoate octaprenyltransferase, EC 2.5.1.74
   1-4-Dihydroxy-2-naphthoate + Farnesylfarnesylgeraniol => CO2 + PPi + 2-Demethylmenaquinol 8  (cytosol)
Subsystem: superpathway of chorismate metabolism

1. 6-Amino-2-oxohexanoate cyclation
   2-Oxo-6-aminocaproate => H2O + H+ + delta1-Piperideine-2-carboxylate  (cytosol)
Subsystem: Lysine degradation

1. fumarate reductase, EC 1.3.99.1
   Fumarate + Menaquinol 8 <=> Succinate + Menaquinone 8  (cytosol)
   Genes: RIEPE_RS00965 or (RIEPE_RS00960 and RIEPE_RS00955) or (RIEPE_RS00970 and RIEPE_RS00965)
2. fumarate reductase, EC 1.3.99.1
   Fumarate + 2-Demethylmenaquinol 8 <=> Succinate + 2-Demethylmenaquinone 8  (cytosol)
   Genes: RIEPE_RS00965 or (RIEPE_RS00960 and RIEPE_RS00955) or (RIEPE_RS00965 and RIEPE_RS00970)
Subsystem: Citric Acid Cycle

1. Farnesyl diphosphate:Isopentenyl diphosphate farnesyl cistransferase, EC 2.5.1.-
   Isopentenyldiphosphate + Farnesyldiphosphate => PPi + H+ + trans,trans,cis-Geranylgeranyl diphosphate  (cytosol)
   Genes: RIEPE_RS01515
Subsystem: rubber biosynthesis

1. propanoyl-CoA:phosphate propanoyltransferase, EC 2.3.1.-, 2.3.1.222, 2.3.1.8
   Phosphate + Propionyl-CoA <=> CoA + Propionyl phosphate  (cytosol)
   Genes: RIEPE_RS02195
2. ATP:propanoate phosphotransferase, EC 2.7.2.1, 2.7.2.15
   ATP + Propionate <=> ADP + Propionyl phosphate  (cytosol)
   Genes: RIEPE_RS02200
Subsystem: Propanoate metabolism

1. D-Fructose 1-phosphate D-glyceraldehyde-3-phosphate-lyase, EC 4.1.2.13
   D-fructose-1-phosphate <=> Glycerone-phosphate + D-Glyceraldehyde  (cytosol)
   Genes: RIEPE_RS00925
Subsystem: Fructose and mannose metabolism

1. alanine racemase, EC 5.1.1.1
   L-Alanine <=> D-Alanine  (cytosol)
   Genes: RIEPE_RS02020
2. D-AlanineD-Alanine ligase (ADP-forming), EC 6.3.2.4
   ATP + 2 D-Alanine => ADP + Phosphate + H+ + Ala-Ala  (cytosol)
Subsystem: D-Alanine metabolism

1. D-lactate dehydrogenase, EC 1.1.-.-, 1.1.2.4, 1.1.5.-
   D-Lactate + Ubiquinone-8 => Pyruvate + Ubiquinol-8  (cytosol)
   Genes: RIEPE_RS01110
Subsystem: superpathway of methylglyoxal degradation

1. dihydronicotinamide adenine dinucleotide-coenzyme Q reductase, EC 1.6.5.2, 1.6.5.3, 1.6.5.9
   NADH + H+ + Ubiquinone-8 => NAD + Ubiquinol-8  (cytosol)
   Genes: RIEPE_RS00785
2. fumarate reductase complex (i.e. FRD, involved in anaerobic respiration, repressed in aerobic respiration), EC 1.3.5.1, 1.3.99.1
   Succinate + Ubiquinone-8 <=> Fumarate + Ubiquinol-8  (cytosol)
   Genes: RIEPE_RS00965 or (RIEPE_RS00960 and RIEPE_RS00955) or (RIEPE_RS00970 and RIEPE_RS00965)
Subsystem: aerobic respiration I (cytochrome c)

1. geranylgeranyl-diphosphate:isopentenyl-diphosphate transtransferase, EC 2.5.1.81
   Isopentenyldiphosphate + Geranylgeranyl diphosphate => PPi + H+ + pendp  (cytosol)
   Genes: RIEPE_RS01210
Subsystem: ophiobolin F biosynthesis

1. PPTT, EC 2.5.1.-, 2.5.1.33
   Isopentenyldiphosphate + pendp => PPi + H+ + all-trans-Hexaprenyl diphosphate  (cytosol)
   Genes: RIEPE_RS01210
Subsystem: Quinone Biosynthesis

1. ATP:glycerol 3-phosphotransferase, EC 2.7.1.30
   ATP + Glycerol <=> ADP + H+ + Glycerol-3-phosphate  (cytosol)
   Genes: RIEPE_RS01635
Subsystem: Glycerolipid metabolism

1. Succinate:(acceptor) oxidoreductase, EC 1.3.99.1
   Fumarate + FADH2 => FAD + Succinate + H+  (cytosol)
   Genes: RIEPE_RS00955 or RIEPE_RS00960 or (RIEPE_RS00970 and RIEPE_RS00965)
Subsystem: Carbon fixation pathways in prokaryotes

1. 2-Oxoglutarate dehydrogenase complex, EC 1.2.1.M9, 1.2.4.2, 1.8.1.4
   NAD + CoA + 2-Oxoglutarate <=> NADH + CO2 + Succinyl-CoA  (cytosol)
   Genes: RIEPE_RS00975 or RIEPE_RS00980
Subsystem: superpathway of cytosolic glycolysis (plants), pyruvate dehydrogenase and TCA cycle

1. potassium transport out via proton antiport, EC 2.A.37.-.-
   H+ [extracellular space] + K+ [cytosol] <=> H+ [cytosol] + K+ [extracellular space]
   Genes: RIEPE_RS02320 or RIEPE_RS01820
Subsystem: Channel-type facilitator

1. adenylate kinase (Inorganic triphosphate)
   AMP + Triphosphate <=> ADP + PPi  (cytosol)
   Genes: RIEPE_RS01285
Subsystem: Nucleotide Metabolism

1. Ferredoxin:NADP+ oxidoreductase, EC 1.18.1.2
   NADP + H+ + Reducedferredoxin <=> NADPH + Oxidizedferredoxin  (cytosol)
   Genes: RIEPE_RS01630
Subsystem: Respiration

1. ATP:Sedoheptulose 7-phosphate 1-phosphotransferase, EC 2.7.1.11
   ATP + Sedoheptulose7-phosphate <=> ADP + H+ + Sedoheptulose 1,7-bisphosphate  (cytosol)
   Genes: RIEPE_RS00145
Subsystem: sedoheptulose bisphosphate bypass

1. 4-Hydroxybenzaldehyde:NADP+ oxidoreductase, EC 1.2.1.7
   H2O + NADP + p-Hydroxybenzaldehyde => NADPH + 2 H+ + 4-Hydroxybenzoate  (cytosol)
Subsystem: Toluene degradation

1. acetyl-CoA:acetoacetyl-CoA C-acetyltransferase (thioester-hydrolysing, carboxymethyl-forming), EC 2.3.3.10, 4.1.3.5
   H2O + Acetyl-CoA + Acetoacetyl-CoA => CoA + H+ + HMG-CoA  (cytosol)
Subsystem: Synthesis and degradation of ketone bodies

1. D-arabinose-5-phosphate aldose-ketose-isomerase, EC 5.3.1.13
   D-Ribulose5-phosphate => D-Arabinose5-phosphate  (cytosol)
Subsystem: superpathway of (Kdo)2-lipid A biosynthesis

1. 3-isopropylmalate dehydrogenase
   NAD + 2-Isopropylmalate => NADH + CO2 + 4MOP  (cytosol)
2. acyl-CoA dehydrogenase (isovaleryl-CoA), EC 1.3.99.10
   NADH + H+ + Dimethylacryloyl-CoA => NAD + Isovaleryl-CoA  (cytosol)
Subsystem: Valine, leucine, and isoleucine metabolism

1. heptosyltransferase I (LPS core synthesis), EC 2.4.-.-
   3 H+ + kdo2-lipid a + ADP-L-glycero-D-manno-heptose => ADP + heptosyl-kdo2-lipidA  (cytosol)
2. heptosyltransferase II (LPS core synthesis), EC 2.-.-.-
   ADP-L-glycero-D-manno-heptose + heptosyl-kdo2-lipidA => ADP + heptosyl-heptosyl-kdo2-lipidA  (cytosol)
Subsystem: Lipid A-core biosynthesis (E. coli K-12)

1. stearoyl-CoA desaturase (n-C18:0CoA -> n-C18:1CoA)
   2 H2O + NADP + Octadecenoyl-CoA => NADPH + O2 + 2 H+ + strcoa  (cytosol)
2. Fatty acid oxidation (n-C16:1)
   7 NADH + PPi + AMP + 8 Acetyl-CoA + 2 H+ + 6 FADH2 => 7 H2O + ATP + 7 NAD + 8 CoA + 6 FAD + hexadecenoate  (cytosol)
Subsystem: Fatty Acid Metabolism

1. ketol-acid reductoisomerase (2-Acetolactate), EC 1.1.1.86
   NADPH + H+ + 2-Aceto-2-hydroxybutanoate => NADP + 2,3-Dihydroxy-3-methylvalerate  (cytosol)
Subsystem: superpathway of branched chain amino acid biosynthesis

1. uricase, EC 1.7.3.3
   CO2 + H2O2 + H+ + Allantoin => 2 H2O + O2 + Urate  (cytosol)
Subsystem: Nucleotides and nucleic acids

1. UDP-N-acetyl-D-glucosamine pyrophosphohydrolase (periplasm), EC 3.6.1.45
   2 H+ + UMP + N-Acetyl-D-glucosamine1-phosphate => H2O + UDP-N-acetylglucosamine  (cytosol)
2. allantoate amidohydrolase, EC 3.5.3.9
   CO2 + 2 NH3 + Ureidoglycolate => 2 H2O + 2 H+ + Allantoate  (cytosol)
Subsystem: Alternate Carbon Metabolism

1. b-ketoacyl synthetase (n-C16:1)
   6 H2O + 13 NADP + 8 CoA + 7 CO2 + hexadecenoate => 13 NADPH + Acetyl-CoA + 19 H+ + 7 Malonyl-CoA  (cytosol)
Subsystem: Fatty acid synthesis

1. GTP diphosphohydrolase
   2 Phosphate + 3 H+ + GMP => 2 H2O + GTP  (cytosol)
2. nucleoside triphosphate phosphohydrolase, EC 3.6.1.15
   Phosphate + H+ + dGDP => H2O + dGTP  (cytosol)
Subsystem: Nucleotide Salvage Pathway

1. L-Phenylalanine:2-oxoglutarate aminotransferase, EC 2.6.1.1, 2.6.1.5, 2.6.1.57
   L-Glutamate + Phenylpyruvate => 2-Oxoglutarate + L-Phenylalanine  (cytosol)
Subsystem: Phenylalanine metabolism

1. diaminopimelate dehydrogenase
   NADPH + NH3 + 2 H+ + tetrahydrodipicolinate => NADP + meso-2,6-Diaminopimelate  (cytosol)
Subsystem: Threonine and Lysine Metabolism

1. rxn11732, EC 1.1.1.95
   NADH + 2-Oxoglutarate + H+ => NAD + 2-Hydroxyglutarate  (cytosol)
Subsystem: L-glutamate degradation V (via hydroxyglutarate)

1. D1-pyrroline-5-carboxylate dehydrogenase, mitochondrial
   NADPH + L-Glutamate + 2 H+ => H2O + NADP + L-Glutamate5-semialdehyde  (cytosol)
Subsystem: Proline Metabolism

1. Hydrogen:NAD+ oxidoreductase, EC 1.12.1.2, 1.12.1.5
   NADH + H+ => NAD + H2  (cytosol)
Subsystem: hydrogen oxidation II (aerobic, NAD)

1. propanoyl-CoA:glyoxylate C-propanoyltransferase (thioester-hydrolysing, 2-carboxyethyl-forming), EC 2.3.3.11
   CoA + H+ + 2-Hydroxyglutarate => H2O + Glyoxalate + Propionyl-CoA  (cytosol)
Subsystem: C5-Branched dibasic acid metabolism

1. UDPglucose:D-glucose-6-phosphate 1-alpha-D-glucosyltransferase, EC 2.4.1.15
   UDP + Trehalose 6-phosphate => UDP-glucose + D-glucose-6-phosphate  (cytosol)
Subsystem: trehalose biosynthesis I

1. L-Citrulline N5-carbamoyldihydrolase, EC 3.5.1.20
   CO2 + NH3 + Ornithine => H2O + 2 H+ + Citrulline  (cytosol)
Subsystem: L-proline biosynthesis II (from arginine)

1. alpha,alpha-Trehalose-6-phosphate phosphoglucohydrolase, EC 3.2.1.122, 3.2.1.93
   D-Glucose + D-glucose-6-phosphate => H2O + Trehalose 6-phosphate  (cytosol)
Subsystem: Starch and sucrose metabolism

1. L-Aspartate-4-semialdehyde hydro-lyase (adding pyruvate and cyclizing), EC 4.2.1.52
   Pyruvate + L-Aspartate4-semialdehyde => 2 H2O + H+ + Dihydrodipicolinate  (cytosol)
Subsystem: L-lysine biosynthesis I